Glycolysis in Phlebiopsis gigantea 11061_1 CR5-6

Class: Carbohydrate degradation. Proteins placed by automatic annotation (unreviewed entries).

Sub-pathway: D-glyceraldehyde 3-phosphate and glycerone phosphate from D-glucose
Step 1 of 4: hexokinase (EC 2.7.1.1). Genes: PHLGIDRAFT_75252 (A0A0C3PGG0)
  a D-hexose + ATP = a D-hexose 6-phosphate + ADP + H(+) [RHEA:22740]
  D-fructose + ATP = D-fructose 6-phosphate + ADP + H(+) [RHEA:16125]
Step 2 of 4: glucose-6-phosphate isomerase (EC 5.3.1.9). Genes: pgi (PHLGIDRAFT_131197, A0A0C3RZ20)
  alpha-D-glucose 6-phosphate = beta-D-fructose 6-phosphate [RHEA:11816]
Step 3 of 4: 6-phosphofructokinase (EC 2.7.1.11). Genes: PHLGIDRAFT_29645 (A0A0C3SBR2)
  beta-D-fructose 6-phosphate + ATP = beta-D-fructose 1,6-bisphosphate + ADP + H(+) [RHEA:16109]
Step 4 of 4: fructose-bisphosphate aldolase (EC 4.1.2.13). Genes: PHLGIDRAFT_84121 (A0A0C3PTT6)
  beta-D-fructose 1,6-bisphosphate = D-glyceraldehyde 3-phosphate + dihydroxyacetone phosphate [RHEA:14729]

Sub-pathway: D-glyceraldehyde 3-phosphate from glycerone phosphate
Step 1 of 1: triose-phosphate isomerase (EC 5.3.1.1). Genes: PHLGIDRAFT_102987 (A0A0C3PQJ3)
  D-glyceraldehyde 3-phosphate = dihydroxyacetone phosphate [RHEA:18585]

Sub-pathway: pyruvate from D-glyceraldehyde 3-phosphate
Step 1 of 5: glyceraldehyde-3-phosphate dehydrogenase (phosphorylating) (EC 1.2.1.12); glyceraldehyde-3-phosphate dehydrogenase (NAD(P)(+)) (phosphorylating) (EC 1.2.1.59). Genes: PHLGIDRAFT_19457 (A0A0C3PJN3)
  D-glyceraldehyde 3-phosphate + phosphate + NAD(+) = (2R)-3-phospho-glyceroyl phosphate + NADH + H(+) [RHEA:10300]
Step 3 of 5: phosphoglycerate mutase (2,3-diphosphoglycerate-dependent) (EC 5.4.2.11); phosphoglycerate mutase (2,3-diphosphoglycerate-independent) (EC 5.4.2.12). Genes: PHLGIDRAFT_84249 (A0A0C3S556)
  (2R)-2-phosphoglycerate = (2R)-3-phosphoglycerate [RHEA:15901]
Step 4 of 5: phosphopyruvate hydratase (EC 4.2.1.11). Genes: PHLGIDRAFT_129689 (A0A0C3RTQ2)
  (2R)-2-phosphoglycerate = phosphoenolpyruvate + H2O [RHEA:10164]
Step 5 of 5: pyruvate kinase (EC 2.7.1.40). Genes: PHLGIDRAFT_17609 (A0A0C3S7K6)
  pyruvate + ATP = phosphoenolpyruvate + ADP + H(+) [RHEA:18157]

Not placed at a step:
Other members. Genes: PHLGIDRAFT_125977 (A0A0C3SDP9)
